Staphylococcus aureus subsp. aureus WCUH29

Carbohydrate-active enzymes of this genome, by CAZy family (locus or protein name [GenBank protein]).
Taxonomy ID: 46170
Lineage: cellular organisms; Bacteria; Bacillati; Bacillota; Bacilli; Caryophanales; Staphylococcaceae; Staphylococcus; Staphylococcus aureus
Glycoside Hydrolases (GH) in 16 proteins; GlycosylTransferases (GT) in 22 proteins; Polysaccharide Lyases (PL) in 1 proteins; Carbohydrate Esterases (CE) in 2 proteins; Carbohydrate-Binding Modules (CBM) in 6 proteins

GH1 (2): E5491_12360 (LacG) [QBZ86492.1]; E5491_01270 [QBZ84492.1]
GH13 (2): E5491_02390 (TreC) [QBZ84699.1]; E5491_08245 [QBZ85774.1]
GH32 (1): E5491_11500 [QBZ86343.1]
GH73 (6): E5491_14890 [QBZ86952.1]; E5491_12985 [QBZ87134.1]; E5491_09625 [QBZ86035.1]; E5491_09960 [QBZ86094.1]; E5491_05100 [QBZ85184.1]; E5491_06400 [QBZ85425.1]
GH170 (1): E5491_00865 [QBZ87037.1]
GHnc (4): E5491_14445 (IsaA) [QBZ86871.1]; E5491_11170 [QBZ86283.1]; E5491_07890 [QBZ85704.1]; E5491_11835 (SceD) [QBZ86400.1]
GT2 (5): E5491_14415 [QBZ86866.1]; E5491_15000 (PgaC) [QBZ86973.1]; E5491_01225 [QBZ84485.1]; E5491_03375 [QBZ84863.1]; E5491_03705 [QBZ84927.1]
GT4 (8): E5491_14910 (GtfA) [QBZ86956.1]; E5491_02985 [QBZ84793.1]; E5491_00555 [QBZ84365.1]; E5491_05005 (fragment) [QBZ85165.1]; E5491_07650 (BshA) [QBZ85657.1]; E5491_00695 [QBZ84392.1]; E5491_02990 [QBZ84794.1]; E5491_00710 [QBZ84395.1]
GT8 (1): E5491_14905 (GtfB) [QBZ86955.1]
GT26 (1): E5491_03355 [QBZ84859.1]
GT28 (2): E5491_04895 [QBZ85149.1]; E5491_07440 [QBZ85617.1]
GT51 (3): E5491_09390 [QBZ85990.1]; E5491_07610 [QBZ85649.1]; E5491_10695 [QBZ86199.1]
GT119 (2): E5491_05420 [QBZ85244.1]; E5491_11760 [QBZ86388.1]
PL8 (1): E5491_12430 [QBZ86505.1]
CE4 (1): E5491_15010 (IcaB) [QBZ86975.1]
CE9 (1): E5491_03690 (NagA) [QBZ84924.1]
CBM50 (4): E5491_00450 (SpA) [QBZ84344.1]; E5491_06490 [QBZ85443.1]; E5491_04000 [QBZ84984.1]; E5491_07780 (EbpS) [QBZ85682.1]
CBM50+CBM50 (1): E5491_03505 [QBZ84888.1]
CBM50+CBM50+CBM50 (1): E5491_02335 (AaA) [QBZ84689.1]